Pathway: Inositol phosphate metabolism - Roseomonas mucosa
KEGG pathway rmuc00562
Organism: Roseomonas mucosa (Prokaryotes > Bacteria > Alphaproteobacteria > Roseomonas)
Derived from the reference map by orthology, which does not show that the pathway is active here.
Only part of this genome's gene assignments is listed here.
Class: Metabolism > Carbohydrate metabolism

Reactions
* 1D-myo-Inositol 3-phosphate => myo-Inositol. 1D-myo-Inositol 3-phosphate + H2O <=> myo-Inositol + Orthophosphate (R01187, EC 3.1.3.25). Catalysed by myo-inositol-1(or 4)-monophosphatase: FOB66_12100, FOB66_12740.
* Inositol 1-phosphate => myo-Inositol. Inositol 1-phosphate + H2O <=> myo-Inositol + Orthophosphate (R01185, EC 3.1.3.25). Catalysed by myo-inositol-1(or 4)-monophosphatase: FOB66_12100, FOB66_12740.
* 3-Oxopropanoate => Acetyl-CoA. 3-Oxopropanoate + CoA + NAD+ <=> Acetyl-CoA + CO2 + NADH + H+ (R00705, EC 1.2.1.18, 1.2.1.27). Catalysed by malonate-semialdehyde dehydrogenase (acetylating) / methylmalonate-semialdehyde dehydrogenase: FOB66_01965.
* 3-Oxopropanoate => Acetyl-CoA. 3-Oxopropanoate + CoA + NADP+ <=> Acetyl-CoA + CO2 + NADPH + H+ (R00706, EC 1.2.1.18). Catalysed by malonate-semialdehyde dehydrogenase (acetylating) / methylmalonate-semialdehyde dehydrogenase: FOB66_01965.
* Glycerone phosphate => D-Glyceraldehyde 3-phosphate. D-Glyceraldehyde 3-phosphate <=> Glycerone phosphate (R01015, EC 5.3.1.1). Catalysed by triosephosphate isomerase (TIM): FOB66_10165.
* myo-Inositol 4-phosphate => myo-Inositol. myo-Inositol 4-phosphate + H2O <=> myo-Inositol + Orthophosphate (R01186, EC 3.1.3.25). Catalysed by myo-inositol-1(or 4)-monophosphatase: FOB66_12100, FOB66_12740.
